Upstream protein: Hint1-ps1
Organism: Rattus norvegicus (translated from human by orthology)
Modification: phosphorylation
Evidence: text mining, prediction, high-throughput screens or automatic expansion of pathway diagrams; not curated as such by hand; the effect may be indirect

Proteins and sites reported downstream:
1. Nos1: Ser1412 [REACH; PMID 29249810]